# RNA degradation - Thalassospira sp. GO-4
KEGG pathway thgo03018
Organism: Thalassospira sp. GO-4 (Prokaryotes > Bacteria > Alphaproteobacteria > Thalassospira)
Projected from a reference pathway through KEGG orthologs, so not all of it need apply to this organism.
Class: Genetic Information Processing > Folding, sorting and degradation

The correct processing, quality control and turnover of cellular RNA molecules are critical to many aspects in the expression of genetic information. In eukaryotes, two major pathways of mRNA decay exist and both pathways are initiated by poly(A) shortening of the mRNA. In the 5' to 3' pathway, this is followed by decapping which then permits the 5' to 3' exonucleolytic degradation of transcripts. In the 3' to 5' pathway, the exosome, a large multisubunit complex, plays a key role. The exosome exists in archaeal cells, too. In bacteria, endoribonuclease E, a key enzyme involved in RNA decay and processing, organizes a protein complex called degradosome. RNase E or R interacts with the phosphate-dependent exoribonuclease polynucleotide phosphorylase, DEAD-box helicases, and additional factors in the RNA-degrading complex.

## Genes
M9H61_11265: RNA pyrophosphohydrolase [K08311; EC 3.6.1.-]
M9H61_06370: Rne/Rng family ribonuclease [K08300; EC 3.1.26.12]
eno (M9H61_04735): (GenBank) phosphopyruvate hydratase [K01689; EC 4.2.1.11]
pnp (M9H61_13680): (GenBank) polyribonucleotide nucleotidyltransferase [K00962; EC 2.7.7.8]
M9H61_00035: DEAD/DEAH box helicase [K11927; EC 5.6.2.7]
M9H61_15720: DEAD/DEAH box helicase [K11927; EC 5.6.2.7]
rnr (M9H61_03275): (GenBank) ribonuclease R [K12573; EC 3.1.13.1]
recQ (M9H61_04645): (GenBank) DNA helicase RecQ [K03654; EC 5.6.2.4]
rho (M9H61_14215): (GenBank) transcription termination factor Rho [K03628]
M9H61_04935: ribonuclease J [K12574; EC 3.1.-.-]
dnaK (M9H61_14595): (GenBank) molecular chaperone DnaK [K04043]
groL (M9H61_06890): (GenBank) chaperonin GroEL [K04077; EC 5.6.1.7]
hfq (M9H61_04275): (GenBank) RNA chaperone Hfq [K03666]
M9H61_01270: RNA degradosome polyphosphate kinase [K00937; EC 2.7.4.1]
ppk2 (M9H61_06655): (GenBank) polyphosphate kinase 2 [K22468; EC 2.7.4.34]
M9H61_10990: CCA tRNA nucleotidyltransferase [K00970; EC 2.7.7.19]
